Organism: Dethiosulfovibrio peptidovorans DSM 11002. Proteins placed by automatic annotation (unreviewed entries).

Other members. Genes: Dpep_1457 (D2Z7N6)

Pathway: tetrahydrofolate biosynthesis (cofactor biosynthesis) in Dethiosulfovibrio peptidovorans DSM 11002.
